Oxidoreductases: acting on a peroxide as acceptor (EC 1.11) in the metabolic network rhea_ORYSJ of Oryza sativa subsp. japonica (Rice)

- peroxidase: 2 a phenolic donor + H2O2 <=> 2 a phenolic radical donor + 2 H2O [generic compartment 1]. Genes: LOC_Os05g41990 or LOC_Os07g48030. EC 1.11.1.7
- thioredoxin-dependent peroxiredoxin: [thioredoxin]-dithiol + a hydroperoxide <=> [thioredoxin]-disulfide + an alcohol + H2O [generic compartment 1]. Genes: LOC4329578 or LOC_Os06g09610 or LOC_Os07g44430 or LOC_Os07g44440. EC 1.11.1.24
- glutaredoxin-dependent peroxiredoxin: [glutaredoxin]-dithiol + a hydroperoxide <=> [glutaredoxin]-disulfide + an alcohol + H2O [generic compartment 1]. Genes: LOC_Os06g42000 or LOC_Os02g09940 or LOC_Os01g48420 or LOC_Os01g16152. EC 1.11.1.25
- catalase peroxidase: AH2 + H2O2 <=> A + 2 H2O [generic compartment 1]. Genes: LOC_Os07g48020. EC 1.11.1.21
- L-ascorbate peroxidase: L-dehydroascorbate + 2 H2O <=> L-ascorbate + H2O2 [generic compartment 1]. Genes: LOC4332474 or LOC4344397 or LOC4335202 or LOC4346247 or LOC4351664 or LOC4351663 or LOC4335896 or LOC4329643. EC 1.11.1.11
- catalase: 2 H2O2 <=> O2 + 2 H2O [generic compartment 1]. Genes: LOC4328073 or LOC4342124 or LOC4331509. EC 1.11.1.6
